glutathione-mediated detoxification I in Saccharina japonica
Subsystem of 16bestgem Saccharina japonica, a genome-scale metabolic model of Saccharina japonica. It holds 6 reactions and 75 genes.

1. acetyl-CoA:S-substituted L-cysteine N-acetyltransferase (2.3.1.80-RXN)
   an L-cysteine-S-conjugate + acetyl-CoA -> a mercapturate + CoA + H+  (cytosol)
   Genes: SJ13616

2. GSHTRAN-RXN
   glutathione + RX -> a glutathione-S-conjugate + Halide  (cytosol)
   Genes: (SJ14909) or (SJ11296) or (SJ05716) or (SJ22286 and SJ16876 and SJ22284 and SJ16878 and SJ22289 and SJ16883 and SJ22288 and SJ06139 and SJ14641 and SJ20157 and SJ16880 and SJ08182 and SJ02440 and SJ16882 and SJ02437 and SJ12557 and SJ22287 and SJ16877 and SJ02442 and SJ16879 and SJ02439 and SJ22285) or (SJ10247 and SJ14328) or (SJ10247) or (SJ03114) or (SJ08182) or (SJ12876) or (SJ22286 and SJ22284 and SJ20157 and SJ22289 and SJ22287 and SJ22285 and SJ22288) or (SJ21059) or (SJ21204) or (SJ16191) or (SJ06139 and SJ14641) or (SJ16882 and SJ16879 and SJ16877 and SJ16876 and SJ16878 and SJ02437 and SJ02439 and SJ16880 and SJ16883 and SJ02442 and SJ02440) or (SJ14328) or (SJ09713) or (SJ20233) or (SJ21179) or (SJ18451) or (SJ19578) or (SJ20094) or (SJ07057) or (SJ16356) or (SJ08366 and SJ07057) or (SJ22286 and SJ22284 and SJ22289 and SJ22287 and SJ22285 and SJ22288) or (SJ09179) or (SJ20157) or (SJ06139 and SJ12557 and SJ14641) or (SJ22284 and SJ22287 and SJ22286 and SJ22285) or (SJ02437) or (SJ16882 and SJ16879) or (SJ08366) or (SJ06139) or (SJ14641) or (SJ12557) or (SJ03816) or (SJ02719) or (SJ02196) or (SJ16882) or (SJ02442) or (SJ16878) or (SJ16876 and SJ02439 and SJ16880 and SJ16883 and SJ02440) or (SJ22288 and SJ22289) or (SJ02416 and SJ10572 and SJ10563 and SJ02415 and SJ10569 and SJ08360 and SJ18171 and SJ02417 and SJ02419 and SJ08359 and SJ21842 and SJ10573 and SJ10568) or (SJ21512) or (SJ06204) or (SJ21926)

3. RXN-6641
   a glutathione-S-conjugate + H2O -> an (L-cysteinylglycine)-S-conjugate + L-glutamate  (cytosol)
   Genes: (SJ08598 and SJ08599) or (SJ08599)

4. ABC-type glutathione S-conjugate transporter (TRANS-RXN-358)
   a glutathione-S-conjugate [cytosol] + ATP [cytosol] + H2O [cytosol] -> a glutathione-S-conjugate [extracellular] + ADP [cytosol] + phosphate [cytosol] + H+ [cytosol]
   Genes: (SJ22250 and SJ03882 and SJ20696) or (SJ00642) or (SJ01608) or (SJ16737) or (SJ22251) or (SJ20699) or (SJ22252)

5. RXN-15124
   2-aminoprop-2-enoate -> 2-iminopropanoate  (cytosol)

6. RXN-15127
   2-iminopropanoate + H2O -> pyruvate + ammonium  (cytosol)
   Genes: (SJ21186) or (SJ03200)

Genes: SJ13616, SJ14909, SJ11296, SJ05716, SJ22286, SJ16876, SJ22284, SJ16878, SJ22289, SJ16883, SJ22288, SJ06139, SJ14641, SJ20157, SJ16880, SJ08182, SJ02440, SJ16882, SJ02437, SJ12557, SJ22287, SJ16877, SJ02442, SJ16879, SJ02439, SJ22285, SJ10247, SJ14328, SJ03114, SJ12876, SJ21059, SJ21204, SJ16191, SJ09713, SJ20233, SJ21179, SJ18451, SJ19578, SJ20094, SJ07057, SJ16356, SJ08366, SJ09179, SJ03816, SJ02719, SJ02196, SJ02416, SJ10572, SJ10563, SJ02415, SJ10569, SJ08360, SJ18171, SJ02417, SJ02419, SJ08359, SJ21842, SJ10573, SJ10568, SJ21512, SJ06204, SJ21926, SJ21186, SJ03200, SJ08598, SJ08599, SJ22250, SJ03882, SJ20696, SJ00642, SJ01608, SJ16737, SJ22251, SJ20699, SJ22252